Pathway: Fructose and mannose metabolism - Herbaspirillum sp. meg3
KEGG pathway hee00051
Organism: Herbaspirillum sp. meg3 (Prokaryotes > Bacteria > Betaproteobacteria > Herbaspirillum)
Projected from a reference pathway through KEGG orthologs, so not all of it need apply to this organism.
Class: Metabolism > Carbohydrate metabolism

[GDP-Man biosynthesis, Fru-6P => GDP-Man (module M01000, complete in this genome)]
Step 1: D-Fructose 6-phosphate <=> D-Mannose 6-phosphate. D-Mannose 6-phosphate <=> D-Fructose 6-phosphate (R00772, EC 5.3.1.8). Catalysed by mannose-1-phosphate guanylyltransferase / mannose-6-phosphate isomerase: hmeg3_17925.
Step 2: D-Mannose 6-phosphate <=> D-Mannose 1-phosphate (R01818, EC 5.4.2.8). Catalysed by phosphomannomutase / phosphoglucomutase: hmeg3_21155.
Step 3: D-Mannose 1-phosphate => GDP-mannose. GTP + D-Mannose 1-phosphate <=> Diphosphate + GDP-mannose (R00885, EC 2.7.7.13). Catalysed by mannose-1-phosphate guanylyltransferase / mannose-6-phosphate isomerase: hmeg3_17925.

[GDP-L-Fuc biosynthesis, GDP-Man => GDP-L-Fuc (module M01016, complete in this genome)]
Step 1: GDP-mannose => GDP-4-dehydro-6-deoxy-D-mannose. GDP-mannose <=> GDP-4-dehydro-6-deoxy-D-mannose + H2O (R00888, EC 4.2.1.47). Catalysed by GDPmannose 4,6-dehydratase: gmd (hmeg3_21350).
Step 2: GDP-4-dehydro-6-deoxy-D-mannose => GDP-L-fucose. GDP-L-fucose + NADP+ <=> GDP-4-dehydro-6-deoxy-D-mannose + NADPH + H+ (R05692, EC 1.1.1.271). Catalysed by GDP-L-fucose synthase: hmeg3_21345.

[Further reactions]
* D-Fructose => D-Fructose 6-phosphate. ATP + D-Fructose <=> ADP + D-Fructose 6-phosphate (R00760, EC 2.7.1.4). Catalysed by fructokinase: hmeg3_21515.
* D-Fructose 1,6-bisphosphate => D-Fructose 6-phosphate. D-Fructose 1,6-bisphosphate + H2O <=> D-Fructose 6-phosphate + Orthophosphate (R00762, EC 3.1.3.11). Catalysed by fructose-1,6-bisphosphatase I: hmeg3_18770.
* D-Fructose 1,6-bisphosphate <=> D-Glyceraldehyde 3-phosphate. D-Fructose 1,6-bisphosphate <=> Glycerone phosphate + D-Glyceraldehyde 3-phosphate (R01068, EC 4.1.2.13). Catalysed by fructose-bisphosphate aldolase, class II: hmeg3_20075.
* D-Glyceraldehyde 3-phosphate <=> Glycerone phosphate (R01015, EC 5.3.1.1). Catalysed by triosephosphate isomerase (TIM): hmeg3_13800.
* D-Fructose 1-phosphate <=> Glycerone phosphate + D-Glyceraldehyde (R02568, EC 4.1.2.13). Catalysed by fructose-bisphosphate aldolase, class II: hmeg3_20075.
* D-Mannose => D-Mannose 6-phosphate. Protein N(pi)-phospho-L-histidine + D-Mannose <=> Protein histidine + D-Mannose 6-phosphate (R02630, EC 2.7.1.191). Catalysed by mannose PTS system EIIA component: hmeg3_22990.
* 2-Dehydro-3-deoxy-L-rhamnonate => 2,4-Diketo-3-deoxy-L-fuconate. 2-Dehydro-3-deoxy-L-rhamnonate + NAD+ <=> 2,4-Diketo-3-deoxy-L-fuconate + NADH + H+ (R11339, EC 1.1.1.401). Catalysed by 2-dehydro-3-deoxy-L-rhamnonate dehydrogenase (NAD+): hmeg3_06350, hmeg3_20535.
* 2,4-Diketo-3-deoxy-L-fuconate => (S)-Lactate. 2,4-Diketo-3-deoxy-L-fuconate + H2O <=> (S)-Lactate + Pyruvate (R10691, EC 3.7.1.26). Catalysed by 2,4-didehydro-3-deoxy-L-rhamnonate hydrolase: hmeg3_07995.
* L-Fucono-1,5-lactone => L-Fuconate. L-Fucono-1,5-lactone + H2O <=> L-Fuconate (R10689, EC 3.1.1.120). Catalysed by L-fucono-1,5-lactonase: hmeg3_21040.
* L-Fuconate => 2-Dehydro-3-deoxy-L-fuconate. L-Fuconate <=> 2-Dehydro-3-deoxy-L-fuconate + H2O (R03688, EC 4.2.1.68). Catalysed by L-fuconate dehydratase: hmeg3_21075.
* 2-Dehydro-3-deoxy-L-fuconate => 2,4-Diketo-3-deoxy-L-fuconate. 2-Dehydro-3-deoxy-L-fuconate + NAD+ <=> 2,4-Diketo-3-deoxy-L-fuconate + NADH + H+ (R10690, EC 1.1.1.434). Catalysed by 2-dehydro-3-deoxy-L-fuconate 4-dehydrogenase: hmeg3_04520.
* beta-L-Fucopyranose => L-Fucono-1,5-lactone. beta-L-Fucopyranose + NADP+ <=> L-Fucono-1,5-lactone + NADPH + H+ (R13105, EC 1.1.1.435). Catalysed by L-fucose dehydrogenase: hmeg3_21070.
* Mannitol <=> D-Fructose. Mannitol + NAD+ <=> D-Fructose + NADH + H+ (R00868, EC 1.1.1.11). Catalysed by D-arabinitol 4-dehydrogenase: hmeg3_21480.

[Other genes on the map]
* hmeg3_17870: N-acylglucosamine 2-epimerase [K29027; EC 5.3.1.7]
* hmeg3_21065: L-fucose mutarotase [K29028; EC 5.1.3.29]

[Modules complete in this genome]
* GDP-L-Fuc biosynthesis, GDP-Man => GDP-L-Fuc (M01016)
* GDP-Man biosynthesis, Fru-6P => GDP-Man (M01000)
